(R)-pantothenate biosynthesis in Polynucleobacter meluiroseus

Class: Cofactor biosynthesis. Proteins placed by automatic annotation (unreviewed entries).

Sub-pathway: (R)-pantoate from 3-methyl-2-oxobutanoate
Step 1 of 2: 3-methyl-2-oxobutanoate hydroxymethyltransferase (EC 2.1.2.11). Genes: panB (SAMN06295945_0293, A0A240DZ68)
  (6R)-5,10-methylene-5,6,7,8-tetrahydrofolate + 3-methyl-2-oxobutanoate + H2O = 2-dehydropantoate + (6S)-5,6,7,8-tetrahydrofolate [RHEA:11824]
Step 2 of 2: 2-dehydropantoate 2-reductase (EC 1.1.1.169). Genes: SAMN06295945_1347 (A0A240E3A2)
  (R)-pantoate + NADP(+) = 2-dehydropantoate + NADPH + H(+) [RHEA:16233]

Sub-pathway: (R)-pantothenate from (R)-pantoate and beta-alanine
Step 1 of 1: pantoate--beta-alanine ligase (AMP-forming) (EC 6.3.2.1). Genes: panC (SAMN06295945_1632, A0A240E2W2)
  (R)-pantoate + beta-alanine + ATP = (R)-pantothenate + AMP + diphosphate + H(+) [RHEA:10912]
